DNA replication in Sulfuriferula plumbiphila

Class: Genetic information processing. Proteins placed by automatic annotation (unreviewed entries).

Member: ribonucleoside-diphosphate reductase (EC 1.17.4.1). Genes: nrdB (TPL01_09230, A0A512L5M5), TPL01_09240 (A0A512L5N5)
  a 2'-deoxyribonucleoside 5'-diphosphate + [thioredoxin]-disulfide + H2O = a ribonucleoside 5'-diphosphate + [thioredoxin]-dithiol [RHEA:23252]
